# Secondary metabolism > phenolics

Organism: Secale cereale
Source: MapMan bin assignment (PLAZA 5.0)

Secondary metabolism > phenolics > p-coumaroyl-CoA biosynthesis (43):
- GWHGASIY032221
- GWHGASIY000387
- GWHGASIY001239
- GWHGASIY007658
- GWHGASIY014467
- GWHGASIY009886
- GWHGASIY005182
- GWHGASIY014235
- GWHGASIY007074
- GWHGASIY001263
- GWHGASIY001238
- GWHGASIY000386
- GWHGASIY030213
- GWHGASIY043871
- GWHGASIY012770
- GWHGASIY009887
- GWHGASIY005747
- GWHGASIY042948
- GWHGASIY039958
- GWHGASIY003706
- GWHGASIY007851
- GWHGASIY032222
- GWHGASIY009885
- GWHGASIY043504
- GWHGASIY007665
- GWHGASIY007072
- GWHGASIY031452
- GWHGASIY000384
- GWHGASIY036149
- GWHGASIY000390
- GWHGASIY031738
- GWHGASIY016399
- GWHGASIY018831
- GWHGASIY035316
- GWHGASIY000388
- GWHGASIY032219
- GWHGASIY037773
- GWHGASIY032859
- GWHGASIY000385
- GWHGASIY000389
- GWHGASIY031454
- GWHGASIY014236
- GWHGASIY005183

Secondary metabolism > phenolics > flavonoid biosynthesis (75):
- GWHGASIY000151
- GWHGASIY000152
- GWHGASIY000154
- GWHGASIY000155
- GWHGASIY000252
- GWHGASIY000256
- GWHGASIY002029
- GWHGASIY003161
- GWHGASIY003162
- GWHGASIY005128
- GWHGASIY005318
- GWHGASIY005856
- GWHGASIY007235
- GWHGASIY010131
- GWHGASIY010132
- GWHGASIY010697
- GWHGASIY010701
- GWHGASIY010705
- GWHGASIY011452
- GWHGASIY012111
- GWHGASIY012114
- GWHGASIY012115
- GWHGASIY012116
- GWHGASIY013542
- GWHGASIY015311
- GWHGASIY015601
- GWHGASIY015973
- GWHGASIY016243
- GWHGASIY017016
- GWHGASIY018380
- GWHGASIY018421
- GWHGASIY020613
- GWHGASIY021175
- GWHGASIY023222
- GWHGASIY023544
- GWHGASIY023546
- GWHGASIY023556
- GWHGASIY023755
- GWHGASIY023757
- GWHGASIY023959
- GWHGASIY023962
- GWHGASIY029507
- GWHGASIY029510
- GWHGASIY030361
- GWHGASIY030362
- GWHGASIY030465
- GWHGASIY030466
- GWHGASIY030505
- GWHGASIY033272
- GWHGASIY033463
- GWHGASIY033464
- GWHGASIY033478
- GWHGASIY033479
- GWHGASIY034092
- GWHGASIY034097
- GWHGASIY034504
- GWHGASIY034643
- GWHGASIY034998
- GWHGASIY035225
- GWHGASIY036176
- GWHGASIY036188
- GWHGASIY036861
- GWHGASIY037287
- GWHGASIY037499
- GWHGASIY038432
- GWHGASIY040444
- GWHGASIY040445
- GWHGASIY040654
- GWHGASIY040838
- GWHGASIY041689
- GWHGASIY041690
- GWHGASIY041691
- GWHGASIY041781
- GWHGASIY041782
- GWHGASIY043756

Secondary metabolism > phenolics > coumarin biosynthesis (1):
GWHGASIY022195

Identifier: 9.2
Parent bin: Secondary metabolism
Child terms with annotated genes: Secondary metabolism > phenolics > p-coumaroyl-CoA biosynthesis (43); Secondary metabolism > phenolics > flavonoid biosynthesis (75); Secondary metabolism > phenolics > coumarin biosynthesis (1)
